L-kynurenine degradation in Luteimonas granuli

Class: Amino-acid degradation. Proteins placed by automatic annotation (unreviewed entries).

Sub-pathway: L-alanine and anthranilate from L-kynurenine
Step 1 of 1: kynureninase (EC 3.7.1.3). Genes: kynU (FPZ22_13370, A0A518N775)
  3-hydroxy-L-kynurenine + H2O = 3-hydroxyanthranilate + L-alanine + H(+) [RHEA:25143]
  L-kynurenine + H2O = anthranilate + L-alanine + H(+) [RHEA:16813]
